A KEGG organism pathway
Organism: Alcaligenes aquatilis (Prokaryotes > Bacteria > Betaproteobacteria > Alcaligenes)
The steps and any description are KEGG's general ones. This genome's genes are matched to them by orthology.

Reaction sequence 1:
1) 3-Phospho-D-glycerate => 3-Phosphonooxypyruvate. 3-Phospho-D-glycerate + NAD+ <=> 3-Phosphonooxypyruvate + NADH + H+ (R01513, EC 1.1.1.95). Catalysed by D-3-phosphoglycerate dehydrogenase / 2-oxoglutarate reductase: D3M96_04020.
2) 3-Phosphonooxypyruvate => O-Phospho-L-serine. O-Phospho-L-serine + 2-Oxoglutarate <=> 3-Phosphonooxypyruvate + L-Glutamate (R04173, EC 2.6.1.52). Catalysed by phosphoserine aminotransferase: D3M96_12840, D3M96_14940.
3) O-Phospho-L-serine => L-Serine. O-Phospho-L-serine + H2O <=> L-Serine + Orthophosphate (R00582, EC 3.1.3.3). Catalysed by phosphoserine phosphatase: serB (D3M96_13980).

Reaction sequence 2 (genes listed for only part of it):
1) Glycine => L-Serine. 5,10-Methylenetetrahydrofolate + Glycine + H2O <=> Tetrahydrofolate + L-Serine (R00945, EC 2.1.2.1). Catalysed by glycine hydroxymethyltransferase: D3M96_16605, D3M96_14935, D3M96_14950.
2) L-Serine => Hydroxypyruvate. Reaction R00588. No gene is listed for this step.
3) Hydroxypyruvate => D-Glycerate. D-Glycerate + NAD+ <=> Hydroxypyruvate + NADH + H+ (R01388, EC 1.1.1.29). Catalysed by glycerate dehydrogenase: D3M96_10665.
4) D-Glycerate => 2-Phospho-D-glycerate. D-Glycerate + ATP <=> 2-Phospho-D-glycerate + ADP (R08572, EC 2.7.1.165). Catalysed by glycerate 2-kinase: D3M96_03665.
5) 2-Phospho-D-glycerate <=> Phosphoenolpyruvate. 2-Phospho-D-glycerate <=> Phosphoenolpyruvate + H2O (R00658, EC 4.2.1.11). Catalysed by enolase 1/2/3: D3M96_13520.
6) Phosphoenolpyruvate => Oxaloacetate. Orthophosphate + Oxaloacetate <=> H2O + Phosphoenolpyruvate + CO2 (R00345, EC 4.1.1.31). Catalysed by phosphoenolpyruvate carboxylase: D3M96_01950.
7) Oxaloacetate => (S)-Malate. (S)-Malate + NAD+ <=> Oxaloacetate + NADH + H+ (R00342, EC 1.1.1.37). Catalysed by malate dehydrogenase: D3M96_06445.
8) (S)-Malate => L-Malyl-CoA. Reaction R01256. No gene is listed for this step.
9) L-Malyl-CoA => Glyoxylate. Reaction R00473. No gene is listed for this step.
10) Glyoxylate => Glycine. Reaction R00588. No gene is listed for this step.

Reaction sequence 3 (genes listed for only part of it):
1) Formaldehyde => Glycerone. Reaction R01440. No gene is listed for this step.
2) Glycerone => Glycerone phosphate. Reaction R01011. No gene is listed for this step.
3) Glycerone phosphate <=> D-Fructose 1,6-bisphosphate. D-Fructose 1,6-bisphosphate <=> Glycerone phosphate + D-Glyceraldehyde 3-phosphate (R01068, EC 4.1.2.13). Catalysed by fructose-bisphosphate aldolase, class II: D3M96_04470.
4) D-Fructose 1,6-bisphosphate => D-Fructose 6-phosphate. D-Fructose 1,6-bisphosphate + H2O <=> D-Fructose 6-phosphate + Orthophosphate (R00762, EC 3.1.3.11). Catalysed by fructose-1,6-bisphosphatase I: D3M96_13305.

Further reactions:
  Acetate <=> Acetyl phosphate. ATP + Acetate <=> ADP + Acetyl phosphate (R00315, EC 2.7.2.1). Catalysed by acetate kinase: D3M96_15710.
  Acetyl phosphate <=> Acetyl-CoA. Acetyl-CoA + Orthophosphate <=> CoA + Acetyl phosphate (R00230, EC 2.3.1.8). Catalysed by phosphate acetyltransferase: pta (D3M96_11530), D3M96_15715.
  Acetate <=> Acetyl-CoA. ATP + Acetate + CoA <=> AMP + Diphosphate + Acetyl-CoA (R00235, EC 6.2.1.1). Catalysed by acetyl-CoA synthetase: acs (D3M96_13590), D3M96_05300.
  (2R)-3-Sulfolactate => 3-Sulfopyruvate. (2R)-3-Sulfolactate + NAD+ <=> 3-Sulfopyruvate + NADH + H+ (R07136, EC 1.1.1.37). Catalysed by malate dehydrogenase: D3M96_06445.
  L-Serine => 5,10-Methylenetetrahydromethanopterin. L-Serine + 5,6,7,8-Tetrahydromethanopterin <=> 5,10-Methylenetetrahydromethanopterin + Glycine + H2O (R09099, EC 2.1.2.1). Catalysed by glycine hydroxymethyltransferase: D3M96_16605, D3M96_14935, D3M96_14950.
  2-Phospho-D-glycerate <=> 3-Phospho-D-glycerate (R01518, EC 5.4.2.11). Catalysed by 2,3-bisphosphoglycerate-dependent phosphoglycerate mutase: D3M96_17555; 2,3-bisphosphoglycerate-dependent phosphoglycerate mutase: D3M96_05215.
  Formate => CO2. Formate + NAD+ <=> H+ + CO2 + NADH (R00519, EC 1.17.1.9). Catalysed by formate dehydrogenase major subunit: D3M96_04075, D3M96_18045, fdnG (D3M96_18050); formate dehydrogenase iron-sulfur subunit: D3M96_04080, fdxH (D3M96_18055); formate dehydrogenase subunit delta: D3M96_04065; formate dehydrogenase subunit gamma: D3M96_04085, D3M96_18060.
  Pyruvate => Phosphoenolpyruvate. ATP + Pyruvate + H2O <=> AMP + Phosphoenolpyruvate + Orthophosphate (R00199, EC 2.7.9.2). Catalysed by pyruvate, water dikinase: D3M96_11000.
  S-(Hydroxymethyl)glutathione => S-Formylglutathione. S-(Hydroxymethyl)glutathione + NAD+ <=> S-Formylglutathione + NADH + H+ (R06983, EC 1.1.1.284). Catalysed by S-(hydroxymethyl)glutathione dehydrogenase / alcohol dehydrogenase: D3M96_18890.
  S-Formylglutathione => Formate. S-Formylglutathione + H2O <=> Formate + Glutathione (R00527, EC 3.1.2.12). Catalysed by S-formylglutathione hydrolase: fghA (D3M96_18885).

Compounds on the reference map, across all species:
CO2; Pyruvate; Acetyl-CoA; Acetate; Oxaloacetate; Glycine; Glyoxylate; Formate; L-Serine; Formaldehyde; Phosphoenolpyruvate; L-Tyrosine; D-Fructose 6-phosphate; Tetrahydrofolate; Glycerone phosphate; D-Glyceraldehyde 3-phosphate; Methanol; 5,10-Methylenetetrahydrofolate; (S)-Malate; Hydroxypyruvate; Glycerone; 3-Phospho-D-glycerate; D-Ribulose 5-phosphate; Methylamine; Acetyl phosphate; D-Xylulose 5-phosphate; CO; D-Glycerate; 2-Oxoadipate; D-Fructose 1,6-bisphosphate; Tyramine; Dimethylamine; Trimethylamine; Sulfoacetaldehyde; 2-Phospho-D-glycerate; Methanofuran; Coenzyme F420; Formylmethanofuran; O-Phospho-L-serine; S-Formylglutathione; N-Methyl-L-glutamate; Reduced coenzyme F420; Trimethylamine N-oxide; 5,6,7,8-Tetrahydromethanopterin; 5-Formyl-5,6,7,8-tetrahydromethanopterin; Methane; 3-Phosphonooxypyruvate; Coenzyme M; 2-(Methylthio)ethanesulfonate; 5,10-Methenyltetrahydromethanopterin; L-Malyl-CoA; 5,10-Methylenetetrahydromethanopterin; 5-Methyl-5,6,7,8-tetrahydromethanopterin; Coenzyme B; 5-Amino-6-(1-D-ribitylamino)uracil; Coenzyme M 7-mercaptoheptanoylthreonine-phosphate heterodisulfide; 3-Sulfopyruvate; D-arabino-Hex-3-ulose 6-phosphate; (2R)-O-Phospho-3-sulfolactate; (2R)-3-Sulfolactate; S-(Hydroxymethyl)glutathione; (R)-(Homo)2-citrate; 2-Oxopimelate; 2-Oxosuberate; 7-Oxoheptanoic acid; 7-Mercaptoheptanoic acid; 7-Mercaptoheptanoylthreonine; (-)-threo-Iso(homo)2-citrate; (R)-(Homo)3-citrate; (-)-threo-Iso(homo)3-citrate; 5-Methyl-H4SPT; Tetrahydrosarcinapterin; Coenzyme F420-3; Coenzyme F420-1; Coenzyme F420-0; 7,8-Didemethyl-8-hydroxy-5-deazariboflavin; (2S)-Lactyl-2-diphospho-5'-guanosine; (2S)-2-Phospholactate; cis-(Homo)2-aconitate; cis-(Homo)3-aconitate; gamma-Glutamyltyramine; (5-Formylfuran-3-yl)methyl phosphate; [5-(Aminomethyl)furan-3-yl]methyl phosphate; [5-(Aminomethyl)furan-3-yl]methyl diphosphate; (4-{4-[2-(gamma-L-Glutamylamino)ethyl]phenoxymethyl}furan-2-yl)methanamine; 5-Amino-5-(4-hydroxybenzyl)-6-(D-ribitylimino)-5,6-dihydrouracil; Dehydro coenzyme F420-0; Enolpyruvoyl-2-diphospho-5'-guanosine

The pathway described above: Methane metabolism - Alcaligenes aquatilis
KEGG pathway aaqu00680
Class: Metabolism > Energy metabolism

Methane is metabolized principally by methanotrophs and methanogens in the global carbon cycle. Methanotrophs consume methane as the only source of carbon, while methanogens produce methane as a metabolic byproduct. Methylotrophs, which are microorganisms that can obtain energy for growth by oxidizing one-carbon compounds, such as methanol and methane, are situated between methanotrophs and methanogens. Methanogens can obtain energy for growth by converting a limited number of substrates to methane under anaerobic conditions. Three types of methanogenic pathways are known: CO2 to methane, methanol to methane, and acetate to methane. Methanogens use 2-mercaptoethanesulfonate (CoM; coenzyme M) as the terminal methyl carrier in methanogenesis and have four enzymes for CoM biosynthesis. Coenzyme B-Coenzyme M heterodisulfide reductase (Hdr), requiring for the final reaction steps of methanogenic pathway, is divided into two types: cytoplasmic HdrABC in most methanogens and membrane-bound HdrED in Methanosarcina species. In methanotrophs and methyltrophs methane is oxidized to form formaldehyde, which is at the diverging point for further oxidation to CO2 for energy source and assimilation for biosynthesis. There are three pathways that convert formaldehyde to C2 or C3 compounds: serine pathway, ribulose monophosphate pathway, and xylulose monophosphate pathway. The first two pathways are found in prokaryotes and the third is found in yeast. As a special case of methylotrophs, various amines can be used as carbon sources in trimethylamine metabolism.

Modules complete in this genome:
  Serine biosynthesis, glycerate-3P => serine (M00020)

Related pathways:
  Glycolysis / Gluconeogenesis; Pentose phosphate pathway; Glycine, serine and threonine metabolism; Lysine biosynthesis; Glyoxylate and dicarboxylate metabolism; Other carbon fixation pathways; Riboflavin metabolism; Folate biosynthesis; Nitrogen metabolism; Sulfur metabolism
